Coenzyme F0 biosynthesis in Edaphosphingomonas fennica

Class: Cofactor biosynthesis. Proteins placed by automatic annotation (unreviewed entries).

Member: 5-amino-6-(D-ribitylamino)uracil--L-tyrosine 4-hydroxyphenyl transferase (EC 2.5.1.147); 7,8-didemethyl-8-hydroxy-5-deazariboflavin synthase (EC 4.3.1.32). Genes: fbiC (CV103_13800, A0A2T4HUH3)
  5-amino-6-(D-ribitylamino)uracil + L-tyrosine + S-adenosyl-L-methionine = 5-amino-5-(4-hydroxybenzyl)-6-(D-ribitylimino)-5,6-dihydrouracil + 2-iminoacetate + 5'-deoxyadenosine + L-methionine + H(+) [RHEA:55200]
  5-amino-5-(4-hydroxybenzyl)-6-(D-ribitylimino)-5,6-dihydrouracil + S-adenosyl-L-methionine = 7,8-didemethyl-8-hydroxy-5-deazariboflavin + 5'-deoxyadenosine + L-methionine + NH4(+) + H(+) [RHEA:55204]
